Limonene and pinene degradation in unclassified Faecalibacterium (metagenomic species pangenome msp_0484)
Subsystem of Gut microbiome atlas model msp_0484, a genome-scale metabolic model of unclassified Faecalibacterium (metagenomic species pangenome msp_0484). It holds 3 reactions.
The model file names no subsystems; reactions are grouped by the subsystem or pathway that their identifiers have in BiGG, VMH, KEGG or MetaCyc, so a group may be only a fragment of its pathway.

1. cis-2-Methyl-5-isopropylhexa-2,5-dienoyl-CoA hydro-lyase (rxn04274), EC 4.2.1.17
   H2O + cis-2-Methyl-5-isopropylhexa-2,5-dienoyl-CoA <-> 3-Hydroxy-2,6-dimethyl-5-methylene-heptanoyl-CoA  (cytosol)

2. trans-2-Methyl-5-isopropylhexa-2,5-dienoyl-CoA hydro-lyase (rxn04275), EC 4.2.1.17
   H2O + trans-2-Methyl-5-isopropylhexa-2,5-dienoyl-CoA <-> 3-Hydroxy-2,6-dimethyl-5-methylene-heptanoyl-CoA  (cytosol)

3. 4-isopropenyl-7-methyloxepan-2-one lactonohydrolase (rxn14136), EC 3.1.1.83
   H2O + (4S,7R)-4-Isopropenyl-7-methyl-2-oxo-oxepanone -> (3S)-6-Hydroxy-3-isopropenyl-heptanoate  (cytosol)